MapMan bin: DNA damage response > nucleotide excision repair (NER) > global genome nucleotide excision repair (GG-NER) > UV-damaged DNA-binding protein (UV-DDB) heterodimer > ubiquitination complex adapter component DDB1
Species: Davidia involucrata
Database: MapMan bin assignment (PLAZA 5.0)
Identifier: 14.6.1.3.1
Parent bin: DNA damage response > nucleotide excision repair (NER) > global genome nucleotide excision repair (GG-NER) > UV-damaged DNA-binding protein (UV-DDB) heterodimer

Genes assigned to this bin (1):
- Dinv32197
